A KEGG organism pathway
Organism: Geomonas oryzisoli (Prokaryotes > Bacteria > Thermodesulfobacteriota > Geomonas)
Derived from the reference map by orthology, which does not show that the pathway is active here.
Only part of this genome's gene assignments is listed here.

## Reactions
di-trans,poly-cis-Undecaprenyl diphosphate => di-trans,poly-cis-Undecaprenyl phosphate. di-trans,poly-cis-Undecaprenyl diphosphate + H2O <=> di-trans,poly-cis-Undecaprenyl phosphate + Orthophosphate (R05627, EC 3.6.1.27). Catalysed by undecaprenyl-diphosphatase: KP004_07890.
UDP-N-acetyl-D-glucosamine + di-trans,poly-cis-Undecaprenyl phosphate => N-Acetyl-alpha-D-glucosaminyl-diphospho-ditrans,octacis-undecaprenol. UDP-N-acetyl-D-glucosamine + di-trans,poly-cis-Undecaprenyl phosphate <=> N-Acetyl-alpha-D-glucosaminyl-diphospho-ditrans,octacis-undecaprenol + UMP (R12859, EC 2.7.8.33). Catalysed by UDP-GlcNAc:undecaprenyl-phosphate/decaprenyl-phosphate GlcNAc-1-phosphate transferase: KP004_06405.

The pathway described above: Teichoic acid biosynthesis - Geomonas oryzisoli
KEGG pathway ger00552
Class: Metabolism > Glycan biosynthesis and metabolism

Teichoic acids (TAs) are a class of cell surface glycopolymers found in the cell wall of Gram-positive bacteria. They are anionic polymers consisting of glycerol phosphate (GroP) or ribitol phosphate (RboP) repeat units linked by phosphodiester bonds. There are two types of teichoic acids: wall teichoic acid (WTA), which is attached to peptidoglycan by a disaccharide linkage unit, and lipoteichoic acid (LTA), which is attached to the plasma membrane by the Glc-DAG anchor. The repat units of both WTA and LTA may further be modified by glycosyl residues and/or D-alanine esters, generating structural variations.
